Organism: Homo sapiens
Evidence: text mining, prediction, high-throughput screens or automatic expansion of pathway diagrams; not curated as such by hand

Text-mined or predicted regulation:
1. FGFR1 (Fibroblast growth factor receptor 1) acts on [this gene product] [NetworKIN; PMID 17570479]
2. Signalling regulators without a cited paper, each acts on [this gene product]: EPHB2 [Li2012]
3. Transcription factors without a cited paper, each regulates transcription of [this gene product]: CEBPA, CTCF, EGR1 [PAZAR, DoRothEA confidence D]; NFKB1 [ReMap, DoRothEA confidence D]
4. Phosphorylation at Tyr305 by FGFR1 [KEA; PMID 17570479]

Target: SH2D2A
Identifier: Q9NP31
Protein name: SH2 domain-containing protein 2A